UMP biosynthesis I in Candidatus Alloclostridium intestinigallinarum
Subsystem of Alloclostridium_intestinigallinarum_corn_gapFilled_adapted (ParkinsonLab/Chicken_microbiome), a genome-scale metabolic model of Candidatus Alloclostridium intestinigallinarum. It holds 4 reactions and 7 genes.

1. L-Glutamine amidohydrolase, EC 6.3.5.4
   H2O + L-Glutamine => NH3 + L-Glutamate  (cytosol)
   Genes: (k141_118_1289_2347 or k141_335_2318_3124 or k141_706_1549_647) and k141_901_1756_293
   KEGG R00256; MetaNetX MNXR100030

2. orotidine-5'-phosphate carboxy-lyase (UMP-forming), EC 4.1.1.23
   H+ + Orotidylic acid => CO2 + UMP  (cytosol)
   Genes: k141_1001_2582_3448
   KEGG R00965; MetaNetX MNXR102190

3. Carbamoyl-phosphate:L-aspartate carbamoyltransferase, EC 2.1.3.2
   L-Aspartate + Carbamoylphosphate <=> H+ + Phosphate + N-Carbamoyl-L-aspartate  (cytosol)
   Genes: k141_1001_397_1311
   KEGG R01397; MetaNetX MNXR96080

4. (S)-Dihydroorotate amidohydrolase, EC 3.5.2.3
   H2O + S-Dihydroorotate <=> H+ + N-Carbamoyl-L-aspartate  (cytosol)
   Genes: k141_1001_1458_2570
   KEGG R01993; MetaNetX MNXR97428

Genes: k141_118_1289_2347, k141_335_2318_3124, k141_706_1549_647, k141_901_1756_293, k141_1001_2582_3448, k141_1001_397_1311, k141_1001_1458_2570